Pentose phosphate pathway in Eubacterium minutum ATCC 700079

Genome GCA_003433295.1 (Clostridia); 2 of 8 orthologous groups present.

- Rpe, Ribulose-5-phosphate 3-epimerase (COG0036; EC 5.1.3.1): AXF21_01115 (ASS40663.1, 217 aa)
- RpiB, Ribose 5-phosphate isomerase B (COG0698; EC 5.3.1.6): AXF21_07300 (ASS41677.1, 143 aa)
Not found in this genome: Zwf (COG0364), Pgl (COG0363), Gnd (COG0362), RpiA (COG0120), TktA (COG0021), TalB (COG0176)
